3,4-dihydroxybenzoate biosynthesis in Pseudooceanicola pacificus

Class: Aromatic compound metabolism. Proteins placed by automatic annotation (unreviewed entries).

Sub-pathway: 3,4-dihydroxybenzoate from 3-dehydroquinate
Step 2 of 2: 3-dehydroshikimate dehydratase (EC 4.2.1.118). Genes: GLS40_03925 (A0A844VZF7), GLS40_08360 (A0A844W5D7), GLS40_13970 (A0A844WCM3)
  3-dehydroshikimate = 3,4-dihydroxybenzoate + H2O [RHEA:24848]
